DNA replication in Rahnella contaminans

Class: Genetic information processing. Proteins placed by automatic annotation (unreviewed entries).

Member: ribonucleoside-diphosphate reductase (EC 1.17.4.1). Genes: nrdA (GW579_07115, A0A6M2B1Z4), nrdE (GW579_23015, A0A6M2BAN6), nrdF (GW579_23010, A0A6M2BBU1)
  a 2'-deoxyribonucleoside 5'-diphosphate + [thioredoxin]-disulfide + H2O = a ribonucleoside 5'-diphosphate + [thioredoxin]-dithiol [RHEA:23252]
Other members. Genes: nrdB (GW579_07120, A0A6M2B2B4)
